L-isoleucine biosynthesis in Trichophyton tonsurans CBS 112818

Class: Amino-acid biosynthesis. Proteins placed by automatic annotation (unreviewed entries).

Sub-pathway: 2-oxobutanoate from L-threonine
Step 1 of 1: threonine ammonia-lyase (EC 4.3.1.19). Genes: TESG_04658 (F2S0Z7)
  L-threonine = 2-oxobutanoate + NH4(+) [RHEA:22108]

Sub-pathway: L-isoleucine from 2-oxobutanoate
Step 2 of 4: ketol-acid reductoisomerase (NADP(+)) (EC 1.1.1.86); ketol-acid reductoisomerase [NAD(P)(+)] (EC 1.1.1.383). Genes: TESG_03319 (F2RX06)
  (2R)-2,3-dihydroxy-3-methylbutanoate + NADP(+) = (2S)-2-acetolactate + NADPH + H(+) [RHEA:22068]
  (2R,3R)-2,3-dihydroxy-3-methylpentanoate + NADP(+) = (S)-2-ethyl-2-hydroxy-3-oxobutanoate + NADPH + H(+) [RHEA:13493]
Step 3 of 4: dihydroxy-acid dehydratase (EC 4.2.1.9). Genes: TESG_03291 (F2RWX7), TESG_06940 (F2S7P2)
  (2R)-2,3-dihydroxy-3-methylbutanoate = 3-methyl-2-oxobutanoate + H2O [RHEA:24809]
  (2R,3R)-2,3-dihydroxy-3-methylpentanoate = (S)-3-methyl-2-oxopentanoate + H2O [RHEA:27694]

Not placed at a step:
Other members. Genes: TESG_01395 (F2RRF5)
